Organism: Lactuca sativa
Source: MapMan bin assignment (PLAZA 5.0)

Genes assigned to this bin (8):
Lsat_1_v5_gn_1_16860, Lsat_1_v5_gn_3_73941, Lsat_1_v5_gn_4_117260, Lsat_1_v5_gn_5_27201, Lsat_1_v5_gn_5_72760, Lsat_1_v5_gn_5_72780, Lsat_1_v5_gn_8_91581, Lsat_1_v5_gn_9_9661

MapMan bin: Chromatin organisation > chromatin structure > DNA bridging > linker histone (H1)
Identifier: 12.1.2.1
Parent bin: Chromatin organisation > chromatin structure > DNA bridging
